Pathway: Folate biosynthesis - Candidatus Blochmanniella floridana
KEGG pathway bfl00790
Organism: Candidatus Blochmanniella floridana (Prokaryotes > Bacteria > Enterobacteria > Blochmanniella)
Derived from the reference map by orthology, which does not show that the pathway is active here.
Class: Metabolism > Metabolism of cofactors and vitamins

Tetrahydrofolate biosynthesis, GTP => THF (module M00126, partly present):
1. GTP => Formamidopyrimidine nucleoside triphosphate. GTP + H2O <=> Formamidopyrimidine nucleoside triphosphate (R00428, EC 3.5.4.16). Catalysed by GTP cyclohydrolase IA: folE (Bfl472).
2. Formamidopyrimidine nucleoside triphosphate => 2,5-Diaminopyrimidine nucleoside triphosphate. Formamidopyrimidine nucleoside triphosphate + H2O <=> 2,5-Diaminopyrimidine nucleoside triphosphate + Formate (R05046, EC 3.5.4.16). Catalysed by GTP cyclohydrolase IA: folE.
3. 2,5-Diaminopyrimidine nucleoside triphosphate <=> 2,5-Diamino-6-(5'-triphosphoryl-3',4'-trihydroxy-2'-oxopentyl)-amino-4-oxopyrimidine (R05048, EC 3.5.4.16). Catalysed by GTP cyclohydrolase IA: folE.
4. 2,5-Diamino-6-(5'-triphosphoryl-3',4'-trihydroxy-2'-oxopentyl)-amino-4-oxopyrimidine => 7,8-Dihydroneopterin 3'-triphosphate. 7,8-Dihydroneopterin 3'-triphosphate + H2O <=> 2,5-Diamino-6-(5'-triphosphoryl-3',4'-trihydroxy-2'-oxopentyl)-amino-4-oxopyrimidine (R04639, EC 3.5.4.16). Catalysed by GTP cyclohydrolase IA: folE.
5. 7,8-Dihydroneopterin 3'-triphosphate => Dihydroneopterin phosphate. Reaction R04638. No gene is listed for this step.
6. Dihydroneopterin phosphate => 7,8-Dihydroneopterin. Reaction R04621. No gene is listed for this step.
7. 7,8-Dihydroneopterin => 6-(Hydroxymethyl)-7,8-dihydropterin. 7,8-Dihydroneopterin <=> Glycolaldehyde + 6-(Hydroxymethyl)-7,8-dihydropterin (R03504, EC 4.1.2.25). Catalysed by 7,8-dihydroneopterin aldolase/epimerase/oxygenase: folB (Bfl061).
8. 6-(Hydroxymethyl)-7,8-dihydropterin => 6-Hydroxymethyl-7,8-dihydropterin diphosphate. ATP + 6-(Hydroxymethyl)-7,8-dihydropterin <=> AMP + 6-Hydroxymethyl-7,8-dihydropterin diphosphate (R03503, EC 2.7.6.3). Catalysed by 2-amino-4-hydroxy-6-hydroxymethyldihydropteridine diphosphokinase: folK (Bfl150).
9. From the product of step 7: 6-(Hydroxymethyl)-7,8-dihydropterin => Dihydropteroate. 6-(Hydroxymethyl)-7,8-dihydropterin + 4-Aminobenzoate <=> Dihydropteroate + H2O (R03066, EC 2.5.1.15). Catalysed by dihydropteroate synthase: folP (Bfl099).
10. From the product of step 8: 6-Hydroxymethyl-7,8-dihydropterin diphosphate => Dihydropteroate. 6-Hydroxymethyl-7,8-dihydropterin diphosphate + 4-Aminobenzoate <=> Diphosphate + Dihydropteroate (R03067, EC 2.5.1.15). Catalysed by dihydropteroate synthase: folP.
11. Dihydropteroate => Dihydrofolate. ATP + Dihydropteroate + L-Glutamate <=> ADP + Orthophosphate + Dihydrofolate (R02237, EC 6.3.2.12, 6.3.2.17). Catalysed by dihydrofolate synthase / folylpolyglutamate synthase: folC (Bfl494).
12. Dihydrofolate <=> Tetrahydrofolate. Tetrahydrofolate + NAD+ <=> Dihydrofolate + NADH + H+ (R00936, EC 1.5.1.3). Catalysed by dihydrofolate reductase: folA (Bfl124). Alternatively: Tetrahydrofolate + NADP+ <=> Dihydrofolate + NADPH + H+ (R00939, EC 1.5.1.3). Catalysed by dihydrofolate reductase: folA.

Further reactions:
- GTP => 2,5-Diamino-6-(5-phospho-D-ribosylamino)pyrimidin-4(3H)-one. GTP + 4 H2O <=> Formate + 2,5-Diamino-6-(5-phospho-D-ribosylamino)pyrimidin-4(3H)-one + 2 Orthophosphate (R00425, EC 3.5.4.25). Catalysed by GTP cyclohydrolase II: ribA (Bfl425).
- 7,8-Dihydroneopterin => 7,8-Dihydroxanthopterin. 7,8-Dihydroneopterin + Oxygen <=> 7,8-Dihydroxanthopterin + Formate + Glycolaldehyde (R11037, EC 1.13.11.81). Catalysed by 7,8-dihydroneopterin aldolase/epimerase/oxygenase: folB.
- 7,8-Dihydroneopterin <=> 7,8-Dihydromonapterin (R11073, EC 5.1.99.8). Catalysed by 7,8-dihydroneopterin aldolase/epimerase/oxygenase: folB.
- Dihydrofolate <=> Folate. Dihydrofolate + NAD+ <=> Folate + NADH + H+ (R02235, EC 1.5.1.3). Catalysed by dihydrofolate reductase: folA.
- Folate => Tetrahydrofolate. Tetrahydrofolate + 2 NAD+ <=> Folate + 2 NADH + 2 H+ (R00937, EC 1.5.1.3). Catalysed by dihydrofolate reductase: folA.
- Tetrahydrofolate <=> THF-L-glutamate. ATP + Tetrahydrofolate + L-Glutamate <=> ADP + Orthophosphate + THF-L-glutamate (R00942, EC 6.3.2.17). Catalysed by dihydrofolate synthase / folylpolyglutamate synthase: folC.
- Folate => Tetrahydrofolate. Tetrahydrofolate + 2 NADP+ <=> Folate + 2 NADPH + 2 H+ (R00940, EC 1.5.1.3). Catalysed by dihydrofolate reductase: folA.
- Dihydrofolate <=> Folate. Dihydrofolate + NADP+ <=> Folate + NADPH + H+ (R02236, EC 1.5.1.3). Catalysed by dihydrofolate reductase: folA.
- 7,8-Dihydrobiopterin => Tetrahydrobiopterin. Tetrahydrobiopterin + NADP+ <=> 7,8-Dihydrobiopterin + NADPH + H+ (R11765, EC 1.5.1.3). Catalysed by dihydrofolate reductase: folA.
- Chorismate => 4-Amino-4-deoxychorismate. Chorismate + L-Glutamine <=> 4-Amino-4-deoxychorismate + L-Glutamate (R01716, EC 2.6.1.85). Catalysed by para-aminobenzoate synthetase component II: pabA (Bfl568); para-aminobenzoate synthetase component I: pabB (Bfl443).
- 4-Amino-4-deoxychorismate => 4-Aminobenzoate. 4-Amino-4-deoxychorismate <=> 4-Aminobenzoate + Pyruvate (R05553, EC 4.1.3.38). Catalysed by 4-amino-4-deoxychorismate lyase: pabC (Bfl402).
- THF-polyglutamate <=> THF-polyglutamate. ATP + THF-polyglutamate(n) + L-Glutamate <=> ADP + Orthophosphate + THF-polyglutamate(n+1) (R04241, EC 6.3.2.17). Catalysed by dihydrofolate synthase / folylpolyglutamate synthase: folC.
